A KEGG organism pathway
Organism: Galdieria sulphuraria (Eukaryotes > Plants > Red algae > Bangiophyceae)
Genes are placed on KEGG's reference pathway by orthology. The organism may not use every step.

## Interactions and regulation (reference wiring, genes placed by orthology)
- Gasu_00740 [RAPTOR] binds Gasu_04410 [MTOR].
- Gasu_04410 [MTOR] binds Gasu_26430 [MLST8]/Gasu_39030 [MLST8]/Gasu_50600 [MLST8].

## Genes
- Gasu_00740: regulatory associated protein of mTOR [K07204]
- Gasu_04410: serine/threonine-protein kinase ATR [K07203; EC 2.7.11.1]
- Gasu_26430: G protein beta subunit-like protein [K08266]
- Gasu_39030: G protein beta subunit-like protein [K08266]
- Gasu_50600: G protein beta subunit-like protein isoform 1 [K08266]
- Gasu_32010: protein phosphatase [K04382; EC 3.1.3.16]

This pathway is Autophagy - other - Galdieria sulphuraria.
KEGG pathway gsl04136
Class: Cellular Processes > Transport and catabolism
